MapMan bin: External stimuli response > pathogen > pattern-triggered immunity (PTI) network > fungal elicitor response > CERK1-LYK5 chitin receptor complex > component CERK1
Species: Trifolium pratense
Database: MapMan bin assignment (PLAZA 5.0)
Identifier: 26.9.1.2.1.2
Parent bin: External stimuli response > pathogen > pattern-triggered immunity (PTI) network > fungal elicitor response > CERK1-LYK5 chitin receptor complex

Genes assigned to this bin (4):
- TPR.G14464
- TPR.G14463
- TPR.G31829
- TPR.G13133
